A KEGG organism pathway
Organism: Pseudomonas veronii (Prokaryotes > Bacteria > other Gammaproteobacteria > Pseudomonas)
Projected from a reference pathway through KEGG orthologs, so not all of it need apply to this organism.

Reaction sequence 1 (genes listed for only part of it)
(1) 5-Phospho-alpha-D-ribose 1-diphosphate <=> 1-(5-Phospho-D-ribosyl)-ATP. 1-(5-Phospho-D-ribosyl)-ATP + Diphosphate <=> ATP + 5-Phospho-alpha-D-ribose 1-diphosphate (R01071, EC 2.4.2.17). Catalysed by ATP phosphoribosyltransferase: PverR02_04790; ATP phosphoribosyltransferase regulatory subunit: PverR02_02650.
(2) 1-(5-Phospho-D-ribosyl)-ATP => Phosphoribosyl-AMP. 1-(5-Phospho-D-ribosyl)-ATP + H2O <=> Phosphoribosyl-AMP + Diphosphate (R04035, EC 3.6.1.31). Catalysed by phosphoribosyl-ATP pyrophosphohydrolase: PverR02_01990.
(3) Phosphoribosyl-AMP => 5-(5-Phospho-D-ribosylaminoformimino)-1-(5-phosphoribosyl)-imidazole-4-carboxamide. Phosphoribosyl-AMP + H2O <=> 5-(5-Phospho-D-ribosylaminoformimino)-1-(5-phosphoribosyl)-imidazole-4-carboxamide (R04037, EC 3.5.4.19). Catalysed by phosphoribosyl-AMP cyclohydrolase: hisI (PverR02_01995).
(4) 5-(5-Phospho-D-ribosylaminoformimino)-1-(5-phosphoribosyl)-imidazole-4-carboxamide <=> N-(5'-Phospho-D-1'-ribulosylformimino)-5-amino-1-(5''-phospho-D-ribosyl)-4-imidazolecarboxamide (R04640, EC 5.3.1.16). Catalysed by phosphoribosylformimino-5-aminoimidazole carboxamide ribotide isomerase: PverR02_01695.
(5) N-(5'-Phospho-D-1'-ribulosylformimino)-5-amino-1-(5''-phospho-D-ribosyl)-4-imidazolecarboxamide => D-erythro-1-(Imidazol-4-yl)glycerol 3-phosphate. N-(5'-Phospho-D-1'-ribulosylformimino)-5-amino-1-(5''-phospho-D-ribosyl)-4-imidazolecarboxamide + L-Glutamine <=> D-erythro-1-(Imidazol-4-yl)glycerol 3-phosphate + 1-(5'-Phosphoribosyl)-5-amino-4-imidazolecarboxamide + L-Glutamate (R04558, EC 4.3.2.10). Catalysed by imidazole glycerol-phosphate synthase subunit HisF: PverR02_01700; imidazole glycerol-phosphate synthase subunit HisH: PverR02_01685.
(6) D-erythro-1-(Imidazol-4-yl)glycerol 3-phosphate => 3-(Imidazol-4-yl)-2-oxopropyl phosphate. D-erythro-1-(Imidazol-4-yl)glycerol 3-phosphate <=> 3-(Imidazol-4-yl)-2-oxopropyl phosphate + H2O (R03457, EC 4.2.1.19). Catalysed by imidazoleglycerol-phosphate dehydratase: PverR02_01680.
(7) 3-(Imidazol-4-yl)-2-oxopropyl phosphate <=> L-Histidinol phosphate. L-Histidinol phosphate + 2-Oxoglutarate <=> 3-(Imidazol-4-yl)-2-oxopropyl phosphate + L-Glutamate (R03243, EC 2.6.1.9). Catalysed by histidinol-phosphate aminotransferase: PverR02_04800, PverR02_08510, PverR02_26145.
(8) L-Histidinol phosphate => L-Histidinol. Reaction R03013. No gene is listed for this step.
(9) L-Histidinol => L-Histidinal. L-Histidinol + NAD+ <=> L-Histidinal + NADH + H+ (R03012, EC 1.1.1.23). Catalysed by histidinol dehydrogenase: PverR02_04795.
(10) L-Histidinal => L-Histidine. L-Histidinal + H2O + NAD+ <=> L-Histidine + NADH + H+ (R01163, EC 1.1.1.23). Catalysed by histidinol dehydrogenase: PverR02_04795.

Reaction sequence 2
(1) L-Histidine => Urocanate. L-Histidine <=> Urocanate + Ammonia (R01168, EC 4.3.1.3). Catalysed by histidine ammonia-lyase: PverR02_01865, PverR02_01870, PverR02_02225.
(2) Urocanate => 4-Imidazolone-5-propanoate. 4-Imidazolone-5-propanoate <=> Urocanate + H2O (R02914, EC 4.2.1.49). Catalysed by urocanate hydratase: PverR02_01840.
(3) 4-Imidazolone-5-propanoate => N-Formimino-L-glutamate. 4-Imidazolone-5-propanoate + H2O <=> N-Formimino-L-glutamate (R02288, EC 3.5.2.7). Catalysed by imidazolonepropionase: PverR02_01875.
(4) N-Formimino-L-glutamate => N-Formyl-L-glutamate. N-Formimino-L-glutamate + H2O <=> N-Formyl-L-glutamate + Ammonia (R02286, EC 3.5.3.13). Catalysed by formimidoylglutamate deiminase: PverR02_01825.
(5) N-Formyl-L-glutamate => L-Glutamate. N-Formyl-L-glutamate + H2O <=> Formate + L-Glutamate (R00525, EC 3.5.1.68). Catalysed by N-formylglutamate deformylase: PverR02_01880.

Further reactions
  Imidazole-4-acetaldehyde => Imidazole-4-acetate. Imidazole-4-acetaldehyde + NAD+ + H2O <=> Imidazole-4-acetate + NADH + H+ (R04065, EC 1.2.1.3). Catalysed by aldehyde dehydrogenase (NAD+): PverR02_12275, PverR02_20760, PverR02_09980.

This pathway is Histidine metabolism - Pseudomonas veronii.
KEGG pathway pvr00340
Class: Metabolism > Amino acid metabolism

Modules complete in this genome
  Histidine biosynthesis, PRPP => histidine (M00026)
  Histidine degradation, histidine => N-formiminoglutamate => glutamate (M00045)
